CDP-diacylglycerol biosynthesis in Agathobacter rectalis ATCC 33656

Class: Phospholipid metabolism. Proteins placed by automatic annotation (unreviewed entries).

Sub-pathway: CDP-diacylglycerol from sn-glycerol 3-phosphate
Step 3 of 3: phosphatidate cytidylyltransferase (EC 2.7.7.41). Genes: EUBREC_1768 (C4ZA71)
  a 1,2-diacyl-sn-glycero-3-phosphate + CTP + H(+) = a CDP-1,2-diacyl-sn-glycerol + diphosphate [RHEA:16229]
